Phenylalanine, tyrosine and tryptophan biosynthesis in Schizosaccharomyces pombe
Subsystem of ecModel_batch_improved (Yeast-Species-GEMs, ec_Schizosaccharomyces_pombe_GEM), a genome-scale metabolic model of Schizosaccharomyces pombe. It holds 63 reactions and 18 genes.

- D-erythrose 4-phosphate + H2O + phosphoenolpyruvate -> pmet_r_0020 in the mitochondrion. 2-deoxy-D-arabino-heptulosonate 7-phosphate synthetase (arm), encoded by AROF_SCHPO or AROG_SCHPO.
- pmet_r_0020 [mitochondrion] + 2.3742e-05 prot_Q09755 [cytoplasm] -> 7-phospho-2-dehydro-3-deoxy-D-arabino-heptonic acid [mitochondrion] + phosphate [mitochondrion]. 2-deoxy-D-arabino-heptulosonate 7-phosphate synthetase (No1), encoded by AROF_SCHPO.
- pmet_r_0020 [mitochondrion] + 2.3742e-05 prot_Q9UT09 [cytoplasm] -> 7-phospho-2-dehydro-3-deoxy-D-arabino-heptonic acid [mitochondrion] + phosphate [mitochondrion]. 2-deoxy-D-arabino-heptulosonate 7-phosphate synthetase (No2), encoded by AROG_SCHPO.
- D-erythrose 4-phosphate + H2O + phosphoenolpyruvate -> pmet_r_0042 in the cytoplasm. 3-deoxy-D-arabino-heptulosonate 7-phosphate synthetase (arm), encoded by AROG_SCHPO or AROF_SCHPO.
- 2.3742e-05 prot_Q9UT09 + pmet_r_0042 -> 7-phospho-2-dehydro-3-deoxy-D-arabino-heptonic acid + phosphate in the cytoplasm. 3-deoxy-D-arabino-heptulosonate 7-phosphate synthetase (No1), encoded by AROG_SCHPO.
- 7-phospho-2-dehydro-3-deoxy-D-arabino-heptonic acid + 2.2222e-06 prot_Q9P7R0 -> 3-dehydroquinate + phosphate in the cytoplasm. 3-dehydroquinate synthase (No1), encoded by ARO1_SCHPO.
- 3-dehydroquinate + 2.2222e-06 prot_Q9P7R0 -> 3-dehydroshikimate + H2O in the cytoplasm. 3-dehydroquinate dehydratase (No1), encoded by ARO1_SCHPO.
- 3-dehydroshikimate + H+ + NADPH + 2.898e-06 prot_Q9P7R0 -> NADP(+) + shikimate in the cytoplasm. shikimate dehydrogenase (No1), encoded by ARO1_SCHPO.
- NADP(+) + prephenate + 1.0562e-05 prot_O60078 -> 3-(4-hydroxyphenyl)pyruvate + CO2 + NADPH in the cytoplasm. prephenate dehydrogenase (NADP) (No1), encoded by TYR1_SCHPO.
- 3-(4-hydroxyphenyl)pyruvate + L-glutamate -> pmet_r_1063 in the cytoplasm. tyrosine transaminase (arm), encoded by AATR2_SCHPO or AATR3_SCHPO or AATR1_SCHPO.
- 1.0823e-05 prot_O94570 + pmet_r_1063 -> 2-oxoglutarate + L-tyrosine in the cytoplasm. tyrosine transaminase (No1), encoded by AATR2_SCHPO.
- 2-oxoglutarate + L-aspartate -> pmet_r_0216 in the cytoplasm. aspartate transaminase (arm), encoded by AATC_SCHPO or AATM_SCHPO.
- pmet_r_0216 + 8.6266e-07 prot_O42652 -> L-glutamate + oxaloacetate in the cytoplasm. aspartate transaminase (No1), encoded by AATC_SCHPO.
- 2-oxoadipic acid + L-glutamate -> pmet_r_0018 in the cytoplasm. 2-aminoadipate transaminase (arm), encoded by YDT4_SCHPO or AATR2_SCHPO or AATR3_SCHPO or AATR1_SCHPO.
- pmet_r_0018 + 1.917e-06 prot_O14209 -> 2-oxoglutarate + L-2-aminoadipate in the cytoplasm. 2-aminoadipate transaminase (No1), encoded by YDT4_SCHPO.
- 2-oxoglutarate + erythro-4-hydroxy-L-glutamic acid + 8.6266e-07 prot_O42652 -> 4-hydroxy-2-oxoglutarate + L-glutamate in the cytoplasm. L-erythro-4-hydroxyglutamate:2-oxoglutarate aminotransferase (No1), encoded by AATC_SCHPO.
- 3-(imidazol-4-yl)-2-oxopropyl dihydrogen phosphate + L-glutamate + 0.0060386 prot_P36605 -> 2-oxoglutarate + L-histidinol phosphate in the cytoplasm. histidinol-phosphate transaminase (No1), encoded by HIS8_SCHPO.
- 2-oxoglutarate + L-phenylalanine -> pmet_r_0851 in the cytoplasm. phenylalanine transaminase (arm), encoded by AATR2_SCHPO or AATR3_SCHPO or AATR1_SCHPO.
- 1.0823e-05 prot_O94570 + pmet_r_0851 -> keto-phenylpyruvate + L-glutamate in the cytoplasm. phenylalanine transaminase (No1), encoded by AATR2_SCHPO.
- keto-phenylpyruvate + L-glutamate -> pmet_r_0851_REV in the cytoplasm. phenylalanine transaminase (reversible) (arm), encoded by AATR2_SCHPO or AATR3_SCHPO or AATR1_SCHPO.
- 1.0823e-05 prot_O94570 + pmet_r_0851_REV -> 2-oxoglutarate + L-phenylalanine in the cytoplasm. phenylalanine transaminase (reversible) (No1), encoded by AATR2_SCHPO.
- 2-oxoglutarate + L-tryptophan -> pmet_r_1056 in the cytoplasm. tryptophan transaminase (arm), encoded by AATR2_SCHPO or AATR3_SCHPO or AATR1_SCHPO.
- 1.0823e-05 prot_O94570 + pmet_r_1056 -> indole-3-pyruvate + L-glutamate in the cytoplasm. tryptophan transaminase (No1), encoded by AATR2_SCHPO.
- L-glutamate + oxaloacetate -> pmet_r_0216_REV in the cytoplasm. aspartate transaminase (reversible) (arm), encoded by AATC_SCHPO or AATM_SCHPO.
- 4.8393e-07 prot_O42652 + pmet_r_0216_REV -> 2-oxoglutarate + L-aspartate in the cytoplasm. aspartate transaminase (reversible) (No1), encoded by AATC_SCHPO.
- 2-oxoglutarate + L-2-aminoadipate -> pmet_r_0018_REV in the cytoplasm. 2-aminoadipate transaminase (reversible) (arm), encoded by YDT4_SCHPO or AATR2_SCHPO or AATR3_SCHPO or AATR1_SCHPO.
- 4.5612e-05 prot_O14209 + pmet_r_0018_REV -> 2-oxoadipic acid + L-glutamate in the cytoplasm. 2-aminoadipate transaminase (reversible) (No1), encoded by YDT4_SCHPO.
- 1.0823e-05 prot_O94570 + pmet_r_0018_REV -> 2-oxoadipic acid + L-glutamate in the cytoplasm. 2-aminoadipate transaminase (reversible) (No2), encoded by AATR2_SCHPO.
- 1.0823e-05 prot_Q9Y7S6 + pmet_r_0018_REV -> 2-oxoadipic acid + L-glutamate in the cytoplasm. 2-aminoadipate transaminase (reversible) (No3), encoded by AATR3_SCHPO.
- 1.0823e-05 prot_O14192 + pmet_r_0018_REV -> 2-oxoadipic acid + L-glutamate in the cytoplasm. 2-aminoadipate transaminase (reversible) (No4), encoded by AATR1_SCHPO.
- 2-oxoglutarate + L-tyrosine -> pmet_r_1063_REV in the cytoplasm. tyrosine transaminase (reversible) (arm), encoded by AATR2_SCHPO or AATR3_SCHPO or AATR1_SCHPO.
- 1.0823e-05 prot_O94570 + pmet_r_1063_REV -> 3-(4-hydroxyphenyl)pyruvate + L-glutamate in the cytoplasm. tyrosine transaminase (reversible) (No1), encoded by AATR2_SCHPO.
- 1.0823e-05 prot_Q9Y7S6 + pmet_r_1063_REV -> 3-(4-hydroxyphenyl)pyruvate + L-glutamate in the cytoplasm. tyrosine transaminase (reversible) (No2), encoded by AATR3_SCHPO.
- 1.0823e-05 prot_O14192 + pmet_r_1063_REV -> 3-(4-hydroxyphenyl)pyruvate + L-glutamate in the cytoplasm. tyrosine transaminase (reversible) (No3), encoded by AATR1_SCHPO.
- 4.8393e-07 prot_O94320 + pmet_r_0216_REV -> 2-oxoglutarate + L-aspartate in the cytoplasm. aspartate transaminase (reversible) (No2), encoded by AATM_SCHPO.
- 1.0823e-05 prot_Q9Y7S6 + pmet_r_1056 -> indole-3-pyruvate + L-glutamate in the cytoplasm. tryptophan transaminase (No2), encoded by AATR3_SCHPO.
- 1.0823e-05 prot_O14192 + pmet_r_1056 -> indole-3-pyruvate + L-glutamate in the cytoplasm. tryptophan transaminase (No3), encoded by AATR1_SCHPO.
- 1.0823e-05 prot_Q9Y7S6 + pmet_r_0851_REV -> 2-oxoglutarate + L-phenylalanine in the cytoplasm. phenylalanine transaminase (reversible) (No2), encoded by AATR3_SCHPO.
- 1.0823e-05 prot_O14192 + pmet_r_0851_REV -> 2-oxoglutarate + L-phenylalanine in the cytoplasm. phenylalanine transaminase (reversible) (No3), encoded by AATR1_SCHPO.
- 1.0823e-05 prot_Q9Y7S6 + pmet_r_0851 -> keto-phenylpyruvate + L-glutamate in the cytoplasm. phenylalanine transaminase (No2), encoded by AATR3_SCHPO.
- 1.0823e-05 prot_O14192 + pmet_r_0851 -> keto-phenylpyruvate + L-glutamate in the cytoplasm. phenylalanine transaminase (No3), encoded by AATR1_SCHPO.
- pmet_r_0018 + 1.0823e-05 prot_O94570 -> 2-oxoglutarate + L-2-aminoadipate in the cytoplasm. 2-aminoadipate transaminase (No2), encoded by AATR2_SCHPO.
- pmet_r_0018 + 1.0823e-05 prot_Q9Y7S6 -> 2-oxoglutarate + L-2-aminoadipate in the cytoplasm. 2-aminoadipate transaminase (No3), encoded by AATR3_SCHPO.
- pmet_r_0018 + 1.0823e-05 prot_O14192 -> 2-oxoglutarate + L-2-aminoadipate in the cytoplasm. 2-aminoadipate transaminase (No4), encoded by AATR1_SCHPO.
- pmet_r_0216 + 8.6266e-07 prot_O94320 -> L-glutamate + oxaloacetate in the cytoplasm. aspartate transaminase (No2), encoded by AATM_SCHPO.
- 1.0823e-05 prot_Q9Y7S6 + pmet_r_1063 -> 2-oxoglutarate + L-tyrosine in the cytoplasm. tyrosine transaminase (No2), encoded by AATR3_SCHPO.
- 1.0823e-05 prot_O14192 + pmet_r_1063 -> 2-oxoglutarate + L-tyrosine in the cytoplasm. tyrosine transaminase (No3), encoded by AATR1_SCHPO.
- ATP + shikimate + 0.00018519 prot_Q9P7R0 -> 3-phosphoshikimic acid + ADP + H+ in the cytoplasm. shikimate kinase (No1), encoded by ARO1_SCHPO.
- 3-phosphoshikimic acid + phosphoenolpyruvate + 8.2672e-06 prot_Q9P7R0 -> 5-O-(1-carboxyvinyl)-3-phosphoshikimic acid + phosphate in the cytoplasm. 3-phosphoshikimate 1-carboxyvinyltransferase (No1), encoded by ARO1_SCHPO.
- 5-O-(1-carboxyvinyl)-3-phosphoshikimic acid + 0.00031928 prot_O74413 -> chorismate + phosphate in the cytoplasm. chorismate synthase (No1), encoded by AROC_SCHPO.
- chorismate + L-glutamine + 0.00047893 prot_O94582 + 0.00047893 prot_Q92370 -> anthranilate + H+ + L-glutamate + pyruvate in the cytoplasm. anthranilate synthase (No1), encoded by TRPE_SCHPO and TRPG_SCHPO.
- anthranilate + PRPP + 9.5785e-05 prot_O60122 -> diphosphate + N-(5-phospho-beta-D-ribosyl)anthranilate in the cytoplasm. anthranilate phosphoribosyltransferase (No1), encoded by TRPD_SCHPO.
- chorismate + 7.6947e-07 prot_O13739 -> prephenate in the cytoplasm. chorismate mutase (No1), encoded by CHMU_SCHPO.
- H+ + prephenate + 2.2584e-05 prot_O14361 -> CO2 + H2O + keto-phenylpyruvate in the cytoplasm. prephenate dehydratase (No1), encoded by PHA2_SCHPO.
- 2.3742e-05 prot_Q09755 + pmet_r_0042 -> 7-phospho-2-dehydro-3-deoxy-D-arabino-heptonic acid + phosphate in the cytoplasm. 3-deoxy-D-arabino-heptulosonate 7-phosphate synthetase (No2), encoded by AROF_SCHPO.
- 1-(2-carboxyphenylamino)-1-deoxy-D-ribulose 5-phosphate + H+ + 2.5025e-05 prot_Q92370 -> 1-C-(indol-3-yl)glycerol 3-phosphate + CO2 + H2O in the cytoplasm. indole-3-glycerol-phosphate synthase (No1), encoded by TRPG_SCHPO.
- 1-C-(indol-3-yl)glycerol 3-phosphate + L-serine + 0.012456 prot_O13831 -> glyceraldehyde 3-phosphate + H2O + L-tryptophan in the cytoplasm. tryptophan synthase (indoleglycerol phosphate) (No1), encoded by TRP_SCHPO.
- L-glutamate [mitochondrion] + oxaloacetate [mitochondrion] + 4.8393e-07 prot_O94320 [cytoplasm] -> 2-oxoglutarate [mitochondrion] + L-aspartate [mitochondrion]. aspartate transaminase (No1), encoded by AATM_SCHPO.
- 2-oxoglutarate [mitochondrion] + erythro-4-hydroxy-L-glutamic acid [mitochondrion] + 8.6266e-07 prot_O94320 [cytoplasm] -> 4-hydroxy-2-oxoglutarate [mitochondrion] + L-glutamate [mitochondrion]. L-erythro-4-hydroxyglutamate:2-oxoglutarate aminotransferase (No1), encoded by AATM_SCHPO.
- 2-oxoglutarate [peroxisome] + L-aspartate [peroxisome] + 8.6266e-07 prot_O42652 [cytoplasm] -> L-glutamate [peroxisome] + oxaloacetate [peroxisome]. aspartate transaminase (No1), encoded by AATC_SCHPO.
- 3-(4-hydroxyphenyl)pyruvate [peroxisome] + L-glutamate [peroxisome] + 1.9841e-05 prot_O42652 [cytoplasm] -> 2-oxoglutarate [peroxisome] + L-tyrosine [peroxisome]. tyrosine transaminase (No1), encoded by AATC_SCHPO.
- 2-oxoglutarate [peroxisome] + erythro-4-hydroxy-L-glutamic acid [peroxisome] + 8.6266e-07 prot_O42652 [cytoplasm] -> 4-hydroxy-2-oxoglutarate [peroxisome] + L-glutamate [peroxisome]. L-erythro-4-hydroxyglutamate:2-oxoglutarate aminotransferase (No1), encoded by AATC_SCHPO.
- L-glutamate [peroxisome] + oxaloacetate [peroxisome] + 4.8393e-07 prot_O42652 [cytoplasm] -> 2-oxoglutarate [peroxisome] + L-aspartate [peroxisome]. aspartate transaminase (reversible) (No1), encoded by AATC_SCHPO.

Genes: YDT4_SCHPO, AATR2_SCHPO, AATR3_SCHPO, AATR1_SCHPO, AROF_SCHPO, AROG_SCHPO, ARO1_SCHPO, TRPD_SCHPO, TRPE_SCHPO, TRPG_SCHPO, AATC_SCHPO, AATM_SCHPO, CHMU_SCHPO, AROC_SCHPO, HIS8_SCHPO, PHA2_SCHPO, TYR1_SCHPO, TRP_SCHPO